L-methionine biosynthesis via de novo pathway in Candidatus Afipia apatlaquensis

Class: Amino-acid biosynthesis. Proteins placed by automatic annotation (unreviewed entries).

Sub-pathway: L-homoserine from L-aspartate
Step 1 of 3: aspartate kinase (EC 2.7.2.4). Genes: G4V63_05640 (A0A7C9RDV1), G4V63_25205 (A0A7C9RJJ8)
  L-aspartate + ATP = 4-phospho-L-aspartate + ADP [RHEA:23776]
Step 2 of 3: aspartate-semialdehyde dehydrogenase (EC 1.2.1.11). Genes: asd (G4V63_21165, A0A7C9RI84)
  L-aspartate 4-semialdehyde + phosphate + NADP(+) = 4-phospho-L-aspartate + NADPH + H(+) [RHEA:24284]

Sub-pathway: L-methionine from L-homocysteine (MetH route)
Step 1 of 1: methionine synthase (EC 2.1.1.13). Genes: metH (G4V63_22770, A0A7C9VHG9), G4V63_29645 (A0A7C9VS33)
  (6S)-5-methyl-5,6,7,8-tetrahydrofolate + L-homocysteine = (6S)-5,6,7,8-tetrahydrofolate + L-methionine [RHEA:11172]

Sub-pathway: O-acetyl-L-homoserine from L-homoserine
Step 1 of 1: homoserine O-acetyltransferase (EC 2.3.1.31). Genes: metXA (G4V63_16930, A0A7C9VK54)
  L-homoserine + acetyl-CoA = O-acetyl-L-homoserine + CoA [RHEA:13701]
